# RNA biosynthesis > RNA polymerase II-dependent transcription > transcription co-activation > TFIId complex > component SPT3/TAF13

Organism: Arabidopsis thaliana
Source: MapMan bin assignment (PLAZA 5.0)

Genes assigned to this bin (1):
- TAF13 (TBP-associated factor 13)

Identifier: 15.3.4.2.8
Parent bin: RNA biosynthesis > RNA polymerase II-dependent transcription > transcription co-activation > TFIId complex
